Organism: Aotus nancymaae. Proteins placed by automatic annotation (unreviewed entries).

Member: carnitine O-palmitoyltransferase (EC 2.3.1.21). Genes: ENSANAG00000011407.1 (A0A2K5BYK0)
  (R)-carnitine + hexadecanoyl-CoA = O-hexadecanoyl-(R)-carnitine + CoA [RHEA:12661]
Member: carnitine O-palmitoyltransferase (EC 2.3.1.21); carnitine O-octanoyltransferase (EC 2.3.1.137). Genes: ENSANAG00000032393.1 (A0A2K5E7S4)
  (R)-carnitine + hexadecanoyl-CoA = O-hexadecanoyl-(R)-carnitine + CoA [RHEA:12661]
  octanoyl-CoA + (R)-carnitine = O-octanoyl-(R)-carnitine + CoA [RHEA:17177]
  4,8-dimethylnonanoyl-CoA + (R)-carnitine = O-4,8-dimethylnonanoyl-(R)-carnitine + CoA [RHEA:44860]
  tetradecanoyl-CoA + (R)-carnitine = O-tetradecanoyl-(R)-carnitine + CoA [RHEA:44832]
  (R)-carnitine + (9Z)-octadecenoyl-CoA = O-(9Z)-octadecenoyl-(R)-carnitine + CoA [RHEA:44856]
  (9Z)-tetradecenoyl-CoA + (R)-carnitine = O-(9Z)-tetradecenoyl-(R)-carnitine + CoA [RHEA:44848]
  (5Z)-tetradecenoyl-CoA + (R)-carnitine = O-(5Z)-tetradecenoyl-(R)-carnitine + CoA [RHEA:44852]
  eicosanoyl-CoA + (R)-carnitine = O-eicosanoyl-(R)-carnitine + CoA [RHEA:44844]
  decanoyl-CoA + (R)-carnitine = O-decanoyl-(R)-carnitine + CoA [RHEA:44828]
  (R)-carnitine + octadecanoyl-CoA = O-octadecanoyl-(R)-carnitine + CoA [RHEA:44840]
  dodecanoyl-CoA + (R)-carnitine = O-dodecanoyl-R-carnitine + CoA [RHEA:40279]
Member: enoyl-CoA hydratase (EC 4.2.1.17); long-chain-3-hydroxyacyl-CoA dehydrogenase (EC 1.1.1.211). Genes: ENSANAG00000029684.1 (A0A2K5DSL0)
  a (3S)-3-hydroxyacyl-CoA = a (2E)-enoyl-CoA + H2O [RHEA:16105]
  a 4-saturated-(3S)-3-hydroxyacyl-CoA = a (3E)-enoyl-CoA + H2O [RHEA:20724]
  (3S)-hydroxyhexadecanoyl-CoA + NAD(+) = 3-oxohexadecanoyl-CoA + NADH + H(+) [RHEA:31159]
  (3S)-hydroxydecanoyl-CoA + NAD(+) = 3-oxodecanoyl-CoA + NADH + H(+) [RHEA:31187]
  (3S)-hydroxyhexadecanoyl-CoA = (2E)-hexadecenoyl-CoA + H2O [RHEA:31163]
  (3S)-hydroxyoctanoyl-CoA + NAD(+) = 3-oxooctanoyl-CoA + NADH + H(+) [RHEA:31195]
  (3S)-3-hydroxydodecanoyl-CoA = (2E)-dodecenoyl-CoA + H2O [RHEA:31075]
  (3S)-hydroxyoctanoyl-CoA = (2E)-octenoyl-CoA + H2O [RHEA:31199]
  (3S)-3-hydroxydodecanoyl-CoA + NAD(+) = 3-oxododecanoyl-CoA + NADH + H(+) [RHEA:31179]
  (3S)-hydroxytetradecanoyl-CoA + NAD(+) = 3-oxotetradecanoyl-CoA + NADH + H(+) [RHEA:31167]
  1'-[1,2-di-(9Z,12Z-octadecadienoyl)-sn-glycero-3-phospho]-3'-[1-(9Z,12Z-octadecadienoyl)-sn-glycero-3-phospho]-glycerol + (9Z)-octadecenoyl-CoA = 1'-[1,2-di-(9Z,12Z-octadecadienoyl)-sn-glycero-3-phospho]-3'-[1-(9Z,12Z-octadecadienoyl)-2-(9Z-octadecenoyl)-sn-glycero-3-phospho]-glycerol + CoA [RHEA:43676]
  a long-chain (3S)-3-hydroxy fatty acyl-CoA + NAD(+) = a long-chain 3-oxo-fatty acyl-CoA + NADH + H(+) [RHEA:52656]
  1'-[1,2-di-(9Z,12Z-octadecadienoyl)-sn-glycero-3-phospho]-3'-[1-(9Z,12Z-octadecadienoyl)-sn-glycero-3-phospho]-glycerol + (9Z,12Z)-octadecadienoyl-CoA = 1',3'-bis-[1,2-di-(9Z,12Z-octadecadienoyl)-sn-glycero-3-phospho]-glycerol + CoA [RHEA:43672]
  1'-[1,2-di-(9Z,12Z-octadecadienoyl)-sn-glycero-3-phospho]-3'-[1-(9Z,12Z-octadecadienoyl)-sn-glycero-3-phospho]-glycerol + hexadecanoyl-CoA = 1'-[1,2-di-(9Z,12Z-octadecadienoyl)-sn-glycero-3-phospho]-3'-[1-(9Z,12Z-octadecadienoyl)-2-hexadecanoyl-sn-glycero-3-phospho]-glycerol + CoA [RHEA:43680]
Member: enoyl-CoA hydratase (EC 4.2.1.17); 3-hydroxyacyl-CoA dehydrogenase (EC 1.1.1.35); Delta(3)-Delta(2)-enoyl-CoA isomerase (EC 5.3.3.8). Genes: ENSANAG00000029291.1 (A0A2K5DQ32)
  a (3S)-3-hydroxyacyl-CoA = a (2E)-enoyl-CoA + H2O [RHEA:16105]
  a (3S)-3-hydroxyacyl-CoA + NAD(+) = a 3-oxoacyl-CoA + NADH + H(+) [RHEA:22432]
  a 4-saturated-(3S)-3-hydroxyacyl-CoA = a (3E)-enoyl-CoA + H2O [RHEA:20724]
  a (3E)-enoyl-CoA = a 4-saturated (2E)-enoyl-CoA [RHEA:45228]
  a (3Z)-enoyl-CoA = a 4-saturated (2E)-enoyl-CoA [RHEA:45900]
  (3S)-hydroxyhexadecanoyl-CoA + NAD(+) = 3-oxohexadecanoyl-CoA + NADH + H(+) [RHEA:31159]
  (3S)-hydroxyhexanoyl-CoA = (2E)-hexenoyl-CoA + H2O [RHEA:30547]
  (3S)-hydroxydecanoyl-CoA = (2E)-decenoyl-CoA + H2O [RHEA:31191]
  (3S)-hydroxydecanoyl-CoA + NAD(+) = 3-oxodecanoyl-CoA + NADH + H(+) [RHEA:31187]
  (3E)-decenoyl-CoA = (2E)-decenoyl-CoA [RHEA:45752]
  (3E)-hexenoyl-CoA = (2E)-hexenoyl-CoA [RHEA:45736]
  (3S)-hydroxyhexadecanoyl-CoA = (2E)-hexadecenoyl-CoA + H2O [RHEA:31163]
  (3E,5Z)-octadienoyl-CoA = (2E,5Z)-octadienoyl-CoA [RHEA:49932]
  (3Z)-hexenoyl-CoA = (2E)-hexenoyl-CoA [RHEA:45748]
  (3E,5Z)-tetradecadienoyl-CoA = (2E,5Z)-tetradecadienoyl-CoA [RHEA:47464]
  (2E)-hexadecenedioyl-CoA + H2O = (3S)-hydroxyhexadecanedioyl-CoA [RHEA:40259]
  (2S,3S)-3-hydroxy-2-methylbutanoyl-CoA = (2E)-2-methylbut-2-enoyl-CoA + H2O [RHEA:31119]
  (3S)-hydroxyhexadecanedioyl-CoA + NAD(+) = 3-oxohexadecanedioyl-CoA + NADH + H(+) [RHEA:40267]
Member: carnitine O-octanoyltransferase (EC 2.3.1.137). Genes: ENSANAG00000028065.1 (A0A2K5DHZ3)
  octanoyl-CoA + (R)-carnitine = O-octanoyl-(R)-carnitine + CoA [RHEA:17177]
  4,8-dimethylnonanoyl-CoA + (R)-carnitine = O-4,8-dimethylnonanoyl-(R)-carnitine + CoA [RHEA:44860]
Member: palmitoyl-protein hydrolase (EC 3.1.2.22). Genes: ENSANAG00000024263.1 (A0A2K5CVE6)
  S-hexadecanoyl-L-cysteinyl-[protein] + H2O = L-cysteinyl-[protein] + hexadecanoate + H(+) [RHEA:19233]
Member: enoyl-CoA hydratase 2 (EC 4.2.1.119); (3R)-hydroxyacyl-CoA dehydrogenase (EC 1.1.1.n12); 3alpha,7alpha,12alpha-trihydroxy-5beta-cholest-24-enoyl-CoA hydratase (EC 4.2.1.107). Genes: ENSANAG00000026074.1 (A0A2K5D6D0)
  a (3R)-3-hydroxyacyl-CoA = a (2E)-enoyl-CoA + H2O [RHEA:26526]
  a (3R)-3-hydroxyacyl-CoA + NAD(+) = a 3-oxoacyl-CoA + NADH + H(+) [RHEA:32711]
  (3R)-hydroxyhexadecanoyl-CoA = (2E)-hexadecenoyl-CoA + H2O [RHEA:39159]
  (3R)-hydroxyoctanoyl-CoA + NAD(+) = 3-oxooctanoyl-CoA + NADH + H(+) [RHEA:40191]
  (2E)-hexadecenedioyl-CoA + H2O = (3R)-hydroxyhexadecanedioyl-CoA [RHEA:40255]
  (24R,25R)-3alpha,7alpha,12alpha,24-tetrahydroxy-5beta-cholestan-26-oyl-CoA = (24E)-3alpha,7alpha,12alpha-trihydroxy-5beta-cholest-24-en-26-oyl-CoA + H2O [RHEA:18933]
  (3R)-hydroxyhexadecanedioyl-CoA + NAD(+) = 3-oxohexadecanedioyl-CoA + NADH + H(+) [RHEA:40263]
  (24R,25R)-3alpha,7alpha,12alpha,24-tetrahydroxy-5beta-cholestan-26-oyl-CoA + NAD(+) = 3alpha,7alpha,12alpha-trihydroxy-24-oxo-5beta-cholestan-26-oyl-CoA + NADH + H(+) [RHEA:47088]
  (3R)-3-hydroxydecanoyl-CoA + NAD(+) = 3-oxodecanoyl-CoA + NADH + H(+) [RHEA:45832]
  (2E)-octenoyl-CoA + H2O = (3R)-hydroxyoctanoyl-CoA [RHEA:40187]
  (3R)-hydroxyhexadecanoyl-CoA + NAD(+) = 3-oxohexadecanoyl-CoA + NADH + H(+) [RHEA:40243]
  (3R)-3-hydroxydecanoyl-CoA = (2E)-decenoyl-CoA + H2O [RHEA:45992]
Member: enoyl-CoA hydratase 2 (EC 4.2.1.119); (3R)-hydroxyacyl-CoA dehydrogenase (EC 1.1.1.n12); 3alpha,7alpha,12alpha-trihydroxy-5beta-cholest-24-enoyl-CoA hydratase (EC 4.2.1.107). Genes: ENSANAG00000026074.1 (A0A2K5D6A7)
  a (3R)-3-hydroxyacyl-CoA = a (2E)-enoyl-CoA + H2O [RHEA:26526]
  a (3R)-3-hydroxyacyl-CoA + NAD(+) = a 3-oxoacyl-CoA + NADH + H(+) [RHEA:32711]
  (2E)-octenoyl-CoA + H2O = (3R)-hydroxyoctanoyl-CoA [RHEA:40187]
  (3R)-hydroxyhexadecanoyl-CoA + NAD(+) = 3-oxohexadecanoyl-CoA + NADH + H(+) [RHEA:40243]
  (2E)-hexadecenedioyl-CoA + H2O = (3R)-hydroxyhexadecanedioyl-CoA [RHEA:40255]
  (3R)-hydroxyhexadecanoyl-CoA = (2E)-hexadecenoyl-CoA + H2O [RHEA:39159]
  (3R)-hydroxyoctanoyl-CoA + NAD(+) = 3-oxooctanoyl-CoA + NADH + H(+) [RHEA:40191]
  (3R)-3-hydroxydecanoyl-CoA + NAD(+) = 3-oxodecanoyl-CoA + NADH + H(+) [RHEA:45832]
  (24R,25R)-3alpha,7alpha,12alpha,24-tetrahydroxy-5beta-cholestan-26-oyl-CoA + NAD(+) = 3alpha,7alpha,12alpha-trihydroxy-24-oxo-5beta-cholestan-26-oyl-CoA + NADH + H(+) [RHEA:47088]
  (3R)-hydroxyhexadecanedioyl-CoA + NAD(+) = 3-oxohexadecanedioyl-CoA + NADH + H(+) [RHEA:40263]
  (3R)-3-hydroxydecanoyl-CoA = (2E)-decenoyl-CoA + H2O [RHEA:45992]
  (24R,25R)-3alpha,7alpha,12alpha,24-tetrahydroxy-5beta-cholestan-26-oyl-CoA = (24E)-3alpha,7alpha,12alpha-trihydroxy-5beta-cholest-24-en-26-oyl-CoA + H2O [RHEA:18933]
Member: enoyl-CoA hydratase 2 (EC 4.2.1.119); (3R)-hydroxyacyl-CoA dehydrogenase (EC 1.1.1.n12); 3alpha,7alpha,12alpha-trihydroxy-5beta-cholest-24-enoyl-CoA hydratase (EC 4.2.1.107). Genes: ENSANAG00000026074.1 (A0A2K5D6B5)
  a (3R)-3-hydroxyacyl-CoA = a (2E)-enoyl-CoA + H2O [RHEA:26526]
  a (3R)-3-hydroxyacyl-CoA + NAD(+) = a 3-oxoacyl-CoA + NADH + H(+) [RHEA:32711]
  (3R)-3-hydroxydecanoyl-CoA = (2E)-decenoyl-CoA + H2O [RHEA:45992]
  (3R)-hydroxyhexadecanoyl-CoA = (2E)-hexadecenoyl-CoA + H2O [RHEA:39159]
  (2E)-octenoyl-CoA + H2O = (3R)-hydroxyoctanoyl-CoA [RHEA:40187]
  (24R,25R)-3alpha,7alpha,12alpha,24-tetrahydroxy-5beta-cholestan-26-oyl-CoA = (24E)-3alpha,7alpha,12alpha-trihydroxy-5beta-cholest-24-en-26-oyl-CoA + H2O [RHEA:18933]
  (3R)-hydroxyhexadecanoyl-CoA + NAD(+) = 3-oxohexadecanoyl-CoA + NADH + H(+) [RHEA:40243]
  (3R)-3-hydroxydecanoyl-CoA + NAD(+) = 3-oxodecanoyl-CoA + NADH + H(+) [RHEA:45832]
  (24R,25R)-3alpha,7alpha,12alpha,24-tetrahydroxy-5beta-cholestan-26-oyl-CoA + NAD(+) = 3alpha,7alpha,12alpha-trihydroxy-24-oxo-5beta-cholestan-26-oyl-CoA + NADH + H(+) [RHEA:47088]
  (3R)-hydroxyoctanoyl-CoA + NAD(+) = 3-oxooctanoyl-CoA + NADH + H(+) [RHEA:40191]
  (3R)-hydroxyhexadecanedioyl-CoA + NAD(+) = 3-oxohexadecanedioyl-CoA + NADH + H(+) [RHEA:40263]
  (2E)-hexadecenedioyl-CoA + H2O = (3R)-hydroxyhexadecanedioyl-CoA [RHEA:40255]
Member: enoyl-CoA hydratase 2 (EC 4.2.1.119); (3R)-hydroxyacyl-CoA dehydrogenase (EC 1.1.1.n12); 3alpha,7alpha,12alpha-trihydroxy-5beta-cholest-24-enoyl-CoA hydratase (EC 4.2.1.107). Genes: ENSANAG00000026074.1 (A0A2K5D6C1)
  a (3R)-3-hydroxyacyl-CoA = a (2E)-enoyl-CoA + H2O [RHEA:26526]
  a (3R)-3-hydroxyacyl-CoA + NAD(+) = a 3-oxoacyl-CoA + NADH + H(+) [RHEA:32711]
  (3R)-3-hydroxydecanoyl-CoA = (2E)-decenoyl-CoA + H2O [RHEA:45992]
  (2E)-hexadecenedioyl-CoA + H2O = (3R)-hydroxyhexadecanedioyl-CoA [RHEA:40255]
  (3R)-hydroxyhexadecanoyl-CoA + NAD(+) = 3-oxohexadecanoyl-CoA + NADH + H(+) [RHEA:40243]
  (24R,25R)-3alpha,7alpha,12alpha,24-tetrahydroxy-5beta-cholestan-26-oyl-CoA + NAD(+) = 3alpha,7alpha,12alpha-trihydroxy-24-oxo-5beta-cholestan-26-oyl-CoA + NADH + H(+) [RHEA:47088]
  (3R)-hydroxyhexadecanoyl-CoA = (2E)-hexadecenoyl-CoA + H2O [RHEA:39159]
  (3R)-hydroxyoctanoyl-CoA + NAD(+) = 3-oxooctanoyl-CoA + NADH + H(+) [RHEA:40191]
  (2E)-octenoyl-CoA + H2O = (3R)-hydroxyoctanoyl-CoA [RHEA:40187]
  (3R)-3-hydroxydecanoyl-CoA + NAD(+) = 3-oxodecanoyl-CoA + NADH + H(+) [RHEA:45832]
  (24R,25R)-3alpha,7alpha,12alpha,24-tetrahydroxy-5beta-cholestan-26-oyl-CoA = (24E)-3alpha,7alpha,12alpha-trihydroxy-5beta-cholest-24-en-26-oyl-CoA + H2O [RHEA:18933]
  (3R)-hydroxyhexadecanedioyl-CoA + NAD(+) = 3-oxohexadecanedioyl-CoA + NADH + H(+) [RHEA:40263]
Member. Genes: ENSANAG00000021346.1 (A0A2K5CD30)
  (3S)-hydroxyhexadecanoyl-CoA + NAD(+) = 3-oxohexadecanoyl-CoA + NADH + H(+) [RHEA:31159]
  (3S)-hydroxydecanoyl-CoA + NAD(+) = 3-oxodecanoyl-CoA + NADH + H(+) [RHEA:31187]
  (3S)-hydroxyhexadecanoyl-CoA = (2E)-hexadecenoyl-CoA + H2O [RHEA:31163]
Member. Genes: ENSANAG00000017356.1 (A0A2K5C0N1), ENSANAG00000037185.1 (A0A2K5F2E2)
  4,8-dimethylnonanoyl-CoA + (R)-carnitine = O-4,8-dimethylnonanoyl-(R)-carnitine + CoA [RHEA:44860]
Member. Genes: ENSANAG00000034825.1 (A0A2K5EMH7)
  (3E,5Z)-octadienoyl-CoA = (2E,4E)-octadienoyl-CoA [RHEA:45244]
  (3E,5Z,8Z,11Z,14Z)-eicosapentaenoyl-CoA = (2E,4E,8Z,11Z,14Z)-eicosapentaenoyl-CoA [RHEA:45224]

Pathway: fatty acid beta-oxidation (lipid metabolism) in Aotus nancymaae.
